Organism: Blastococcus tunisiensis. Proteins placed by automatic annotation (unreviewed entries).

Sub-pathway: 1-deoxy-D-xylulose 5-phosphate from D-glyceraldehyde 3-phosphate and pyruvate
Step 1 of 1: 1-deoxy-D-xylulose-5-phosphate synthase (EC 2.2.1.7). Genes: dxs (SAMN05216574_11377, A0A1I2IM78)
  D-glyceraldehyde 3-phosphate + pyruvate + H(+) = 1-deoxy-D-xylulose 5-phosphate + CO2 [RHEA:12605]

Pathway: 1-deoxy-D-xylulose 5-phosphate biosynthesis (metabolic intermediate biosynthesis) in Blastococcus tunisiensis.
